Path2Models BMID000000141350: Lysine biosynthesis
Organism: Serratia sp. AS12
18 reactions and 36 genes.
The model assigns no subsystems; reactions are grouped by the KEGG pathway of their KEGG reaction, so a group may be only a fragment of its pathway. Arrows are two-way because the pipeline did not curate directions.

- ATP + L-aspartate(1-) <-> 4-phosphonato-L-aspartic acid(2-) + ADP in the intracellular. ATP:L-aspartate 4-phosphotransferase (EC 2.7.2.4), encoded by SerAS12_0623 or SerAS12_4582 or SerAS12_4882 or MetaCyc_GH4I_653_MONOMER or MetaCyc_GH4I_4992_MONOMER or MetaCyc_GH4I_4679_MONOMER. KEGG R00480.
- H(+) + 4-phosphonato-L-aspartic acid(2-) + NADPH <-> L-aspartate 4-semialdehyde + NADP(+) + phosphate in the intracellular. L-Aspartate-4-semialdehyde:NADP+ oxidoreductase (phosphorylating) (EC 1.2.1.11), encoded by SerAS12_4741 or MetaCyc_GH4I_3609_MONOMER or MetaCyc_GH4I_4844_MONOMER. KEGG R02291.
- H(+) + NADH(2-) + L-aspartate 4-semialdehyde <-> L-homoserine zwitterion + NAD(+) in the intracellular. L-Homoserine:NAD+ oxidoreductase (EC 1.1.1.3), encoded by SerAS12_0623 or SerAS12_4882. KEGG R01773.
- H(+) + L-aspartate 4-semialdehyde + NADPH <-> L-homoserine zwitterion + NADP(+) in the intracellular. L-homoserine:NADP+ oxidoreductase (EC 1.1.1.3), encoded by SerAS12_0623 or SerAS12_4882 or MetaCyc_GH4I_4992_MONOMER. KEGG R01775.
- H(+) + NADPH + (S)-2,3-dihydrodipicolinate <-> (S)-2,3,4,5-tetrahydrodipicolinate(2-) + NADP(+) in the intracellular. 2,3,4,5-Tetrahydrodipicolinate:NADP+ oxidoreductase (EC 1.3.1.26), encoded by SerAS12_0646. KEGG R04199.
- H(+) + NADH(2-) + (S)-2,3-dihydrodipicolinate <-> (S)-2,3,4,5-tetrahydrodipicolinate(2-) + NAD(+) in the intracellular. 2,3,4,5-Tetrahydrodipicolinate:NAD+ oxidoreductase (EC 1.3.1.26), encoded by SerAS12_0646. KEGG R04198.
- H2O + (S)-2,3,4,5-tetrahydrodipicolinate(2-) + succinyl-CoA(5-) <-> CoA + L-2-succinylamino-6-oxoheptanedioate(3-) in the intracellular. Succinyl-CoA:2,3,4,5-tetrahydropyridine-2,6-dicarboxylate N-succinyltransferase (EC 2.3.1.117), encoded by SerAS12_3983. KEGG R04365.
- L-2-succinylamino-6-oxoheptanedioate(3-) + L-glutamate <-> N-(3-carboxylatopropionyl)-LL-2,6-diaminopimelate(2-) + 2-oxoglutarate in the intracellular. N-Succinyl-L-2,6-diaminoheptanedioate:2-oxoglutarate amino-transferase (EC 2.6.1.17), encoded by SerAS12_4675 or MetaCyc_GH4I_4778_MONOMER. KEGG R04475.
- H(+) + H2O + (S)-2,3,4,5-tetrahydrodipicolinate(2-) + L-glutamate <-> 2-oxoglutarate + (2S,6S)-2,6-diaminopimelic acid dizwitterion in the intracellular. LL-2,6-diaminoheptanedioate:2-oxoglutarate aminotransferase (EC 2.6.1.83), encoded by MetaCyc_GH4I_3670_MONOMER. KEGG R07613.
- succinate(2-) + (2S,6S)-2,6-diaminopimelic acid dizwitterion <-> N-(3-carboxylatopropionyl)-LL-2,6-diaminopimelate(2-) + H2O in the intracellular. N-Succinyl-LL-2,6-diaminoheptanedioate amidohydrolase (EC 3.5.1.18), encoded by SerAS12_3692 or MetaCyc_GH4I_3774_MONOMER. KEGG R02734.
- (2S,6S)-2,6-diaminopimelic acid dizwitterion <-> meso-2,6-diaminopimelic acid dizwitterion in the intracellular. LL-2,6-Diaminoheptanedioate 2-epimerase (EC 5.1.1.7), encoded by SerAS12_0143 or SerAS12_1367 or MetaCyc_GH4I_149_MONOMER or MetaCyc_GH4I_1420_MONOMER. KEGG R02735.
- H(+) + meso-2,6-diaminopimelic acid dizwitterion <-> CO(2) + L-lysinium(1+) in the intracellular. meso-2,6-diaminoheptanedioate carboxy-lyase (L-lysine-forming) (EC 4.1.1.20), encoded by SerAS12_4026 or MetaCyc_GH4I_4117_MONOMER. KEGG R00451.
- H(+) + UDP-N-acetylmuramoyl-L-alanyl-D-gamma-glutamyl-meso-2,6-diaminoheptanedioate(4-) + ADP + phosphate <-> ATP + meso-2,6-diaminopimelic acid dizwitterion + UDP-N-acetylmuramoyl-L-alanyl-D-glutamate(4-) in the intracellular. UDP-N-acetylmuramoyl-L-alanyl-D-glutamate:(L)-meso-2,6-diaminoheptanedioate gamma-ligase (ADP-forming) (EC 6.3.2.13), encoded by SerAS12_0690 or MetaCyc_GH4I_720_MONOMER. KEGG R02788.
- acetate + (2S,6S)-2,6-diaminopimelic acid dizwitterion <-> N-acetyl-LL-2,6-diaminopimelate(1-) + H2O in the intracellular. N6-Acetyl-LL-2,6-diaminoheptanedioate amidohydrolase (EC 3.5.1.47), encoded by MetaCyc_GH4I_1200_MONOMER. KEGG R02733.
- H(+) + H2O + (S)-2,3,4,5-tetrahydrodipicolinate(2-) <-> (S)-2-amino-6-oxopimelate in the intracellular. R04336 (EC 3.5.99.-), no gene assigned. KEGG R04336.
- pyruvate + L-aspartate 4-semialdehyde <-> H(+) + H2O + (4S)-4-hydroxy-2,3,4,5-tetrahydro-(2S)-dipicolinate in the intracellular. L-aspartate-4-semialdehyde hydro-lyase [adding pyruvate and cyclizing; (2S,4S)-4-hydroxy-2,3,4,5-tetrahydrodipicolinate-forming] (EC 4.3.3.-, 4.3.3.7), encoded by SerAS12_1785 or SerAS12_2163 or SerAS12_3703 or SerAS12_4731 or MetaCyc_GH4I_1840_MONOMER or MetaCyc_GH4I_2228_MONOMER or MetaCyc_GH4I_3785_MONOMER or MetaCyc_GH4I_4834_MONOMER. KEGG R10147.
- H(+) + UDP-N-acetylmuramoyl-L-alanyl-D-glutamyl-6-carboxy-L-lysyl-D-alanyl-D-alanine + ADP + phosphate <-> UDP-N-acetylmuramoyl-L-alanyl-D-gamma-glutamyl-meso-2,6-diaminoheptanedioate(4-) + ATP + D-alanyl-D-alanine in the intracellular. UDP-N-acetylmuramoyl-L-alanyl-D-glutamyl-meso-2,6-diaminoheptanedioate:D-alanyl-D-alanine ligase(ADP-forming) (EC 6.3.2.10, 6.3.2.15), encoded by SerAS12_0691 or MetaCyc_GH4I_721_MONOMER. KEGG R04617.
- H2O + but-1-ene-1,2,4-tricarboxylate <-> (2R)-homocitrate in the intracellular. 2-Hydroxybutane-1,2,4-tricarboxylate hydro-lyase (EC 4.2.1.114, 4.2.1.36, 4.2.1.79), encoded by SerAS12_2650. KEGG R03444.